Organism: Mesorhizobium wenxiniae. Proteins placed by automatic annotation (unreviewed entries).

Sub-pathway: D-glyceraldehyde 3-phosphate and glycerone phosphate from D-glucose
Step 2 of 4: glucose-6-phosphate isomerase (EC 5.3.1.9). Genes: pgi (CIT31_26740, A0A271KA19)
  alpha-D-glucose 6-phosphate = beta-D-fructose 6-phosphate [RHEA:11816]
Step 3 of 4: diphosphate--fructose-6-phosphate 1-phosphotransferase (EC 2.7.1.90). Genes: pfp (CIT31_03160, A0A271KM21)
  beta-D-fructose 6-phosphate + diphosphate = beta-D-fructose 1,6-bisphosphate + phosphate + H(+) [RHEA:13613]
Step 4 of 4: fructose-bisphosphate aldolase (EC 4.1.2.13). Genes: CIT31_12920 (A0A271KH21), CIT31_08015 (A0A271KIV1), CIT31_06465 (A0A271KKF8)
  beta-D-fructose 1,6-bisphosphate = D-glyceraldehyde 3-phosphate + dihydroxyacetone phosphate [RHEA:14729]

Sub-pathway: D-glyceraldehyde 3-phosphate from glycerone phosphate
Step 1 of 1: triose-phosphate isomerase (EC 5.3.1.1). Genes: tpiA (CIT31_22080, A0A271KBX8), CIT31_08025 (A0A271KJ09)
  D-glyceraldehyde 3-phosphate = dihydroxyacetone phosphate [RHEA:18585]

Sub-pathway: pyruvate from D-glyceraldehyde 3-phosphate
Step 2 of 5: phosphoglycerate kinase (EC 2.7.2.3). Genes: pgk (CIT31_06460, A0A271KKS4)
  (2R)-3-phosphoglycerate + ATP = (2R)-3-phospho-glyceroyl phosphate + ADP [RHEA:14801]
Step 3 of 5: phosphoglycerate mutase (2,3-diphosphoglycerate-dependent) (EC 5.4.2.11); phosphoglycerate mutase (2,3-diphosphoglycerate-independent) (EC 5.4.2.12). Genes: gpmA (CIT31_05080, A0A271KMU8)
  (2R)-2-phosphoglycerate = (2R)-3-phosphoglycerate [RHEA:15901]
Step 4 of 5: phosphopyruvate hydratase (EC 4.2.1.11). Genes: eno (CIT31_23610, A0A271KBP9)
  (2R)-2-phosphoglycerate = phosphoenolpyruvate + H2O [RHEA:10164]
Step 5 of 5: pyruvate kinase (EC 2.7.1.40). Genes: pyk (CIT31_06695, A0A271KKR0)
  pyruvate + ATP = phosphoenolpyruvate + ADP + H(+) [RHEA:18157]

Pathway: glycolysis (carbohydrate degradation) in Mesorhizobium wenxiniae.
